L-homocysteine biosynthesis in Paenibacillus glacialis

Class: Amino-acid biosynthesis. Proteins placed by automatic annotation (unreviewed entries).

Sub-pathway: L-homocysteine from S-adenosyl-L-homocysteine
Step 1 of 1: adenosylhomocysteinase (EC 3.13.2.1). Genes: ahcY (PGLA_23690, A0A168D6K6)
  S-adenosyl-L-homocysteine + H2O = L-homocysteine + adenosine [RHEA:21708]
